L-phenylalanine biosynthesis in Vibrio gazogenes DSM 21264 = NBRC 103151

Class: Amino-acid biosynthesis. Proteins placed by automatic annotation (unreviewed entries).

Sub-pathway: phenylpyruvate from prephenate
Step 1 of 1: prephenate dehydratase (EC 4.2.1.51). Genes: SAMN02745781_00643 (A0A1M4V703)
  prephenate + H(+) = 3-phenylpyruvate + CO2 + H2O [RHEA:21648]
Step 1 of 1: prephenate dehydratase (EC 4.2.1.51); chorismate mutase (EC 5.4.99.5). Genes: SAMN02745781_03038 (A0A1M5E3V8)
  prephenate + H(+) = 3-phenylpyruvate + CO2 + H2O [RHEA:21648]
  chorismate = prephenate [RHEA:13897]
